Butanoate metabolism in Rickettsia australis str Cutlack
Subsystem of EMBL GEMs Rickettsia australis str Cutlack, a genome-scale metabolic model of Rickettsia australis str Cutlack. It holds 3 reactions and 1 gene.
The model file names no subsystems; reactions are grouped by the subsystem or pathway that their identifiers have in BiGG, VMH, KEGG or MetaCyc, so a group may be only a fragment of its pathway.

reaction | equation | compartment | EC | gene rule | PMID
Butyrate kinase | ATP + Butyrate (n-C4:0) -> ADP + Butanoyl phosphate | cytosol | 2.7.2.7 | - | -
Phosphate butyryltransferase | Butanoyl-CoA + Phosphate <-> CoA + Butanoyl phosphate | cytosol | 2.3.1.19 | WP_014412006.1 | -
HCO3 equilibration reaction | CO2 + H2O <-> H+ + Bicarbonate | cytosol | 4.2.1.1 | none (spontaneous) | -